A KEGG organism pathway
Organism: Streptomyces cathayae (Prokaryotes > Bacteria > Actinomycetota > Streptomyces)
The steps and any description are KEGG's general ones. This genome's genes are matched to them by orthology.
Only part of this genome's gene assignments is listed here.

[Interactions and regulation (reference wiring, genes placed by orthology)]
  pfkB is linked to beta-D-Fructose 1,6-bisphosphate (relation type not given).

[Genes]
  pfkB (PYS65_20995): 1-phosphofructokinase [K00882; EC 2.7.1.56]
  ptsP (PYS65_30365): phosphoenolpyruvate-protein phosphotransferase (PTS system enzyme I) [K08483; EC 2.7.3.9]

The pathway described above: Phosphotransferase system (PTS) - Streptomyces cathayae
KEGG pathway scay02060
Class: Environmental Information Processing > Membrane transport
